Xylan degradation in Sporothrix brasiliensis 5110

Class: Glycan degradation. Proteins placed by automatic annotation (unreviewed entries).

Other members. Genes: SPBR_07805 (A0A0C2IJV2), SPBR_04439 (A0A0C2IVZ3), SPBR_03193 (A0A0C2J298), SPBR_03614 (A0A0C2JD32)
